Cell wall organisation > cutin and suberin > cuticular lipid formation > very-long-chain fatty acyl omega-hydroxylase (CYP86B)
Triticum dicoccoides, MapMan bin assignment (PLAZA 5.0)

Identifier: 21.9.1.3
Parent bin: Cell wall organisation > cutin and suberin > cuticular lipid formation

Genes assigned to this bin (2):
- LOC119269719 (cytochrome P450 86B1-like)
- LOC119333690 (cytochrome P450 86B1-like)
